Isomerases: intramolecular transferases (EC 5.4) in the metabolic network bigg_iJN1463 of Pseudomonas putida (strain ATCC 47054 / DSM 6125 / CFBP 8728 / NCIMB 11950 / KT2440)

- Phosphoglycerate mutase (PGM): (2R)-2-phosphoglycerate <=> (2R)-3-phosphoglycerate [cytoplasm]. Genes: PP_5056. EC 5.4.2.12
- Maltose trehalose isomerase (MTI): D-maltose <=> alpha,alpha-trehalose [cytoplasm]. Genes: PP_4059 or PP_2918. EC 5.4.99.16
- Precorrin-8X methylmutase (PC8XM): Precorrin 8 => Hydrogenobyrinate [cytoplasm]. Genes: PP_4828. EC 5.4.99.61
- Chorismate mutase (CHORM): chorismate => prephenate [cytoplasm]. Genes: PP_1769. EC 5.4.99.5
- Phosphopentomutase (PPM): alpha-D-ribose 1-phosphate + 2 H(+) <=> alpha-D-ribofuranose 5-phosphate [cytoplasm]. Genes: PP_5288 or PP_1777. EC 5.4.2.2
- Phosphoglucomutase (PGMT): D-glucose 6-phosphate <=> D-glucopyranose 1-phosphate [cytoplasm]. Genes: PP_5288 or PP_3578 or PP_1777. EC 5.4.2.2, 5.4.2.8
- Phosphomannomutase (PMANM): alpha-D-mannose 1-phosphate <=> alpha-D-mannose 6-phosphate [cytoplasm]. Genes: PP_5288 or PP_1777. EC 5.4.2.8, 5.4.2.2
- Phosphoglucosamine mutase (PGAMT): alpha-D-glucosamine 6-phosphate <=> alpha-D-glucosamine 1-phosphate [cytoplasm]. Genes: PP_5288 or PP_4716. EC 5.4.2.10
- Phosphoribosylaminoimidazole carboxylase (mutase rxn) (AIRC3): H(+) + 5-carboxyamino-1-(5-phospho-D-ribosyl)imidazole <=> 5-amino-1-(5-phospho-D-ribosyl)imidazole-4-carboxylate [cytoplasm]. Genes: PP_5336. EC 5.4.99.18
- Glutamate-1-semialdehyde aminotransferase (G1SAT): (S)-4-amino-5-oxopentanoate <=> 5-aminolevulinate [cytoplasm]. Genes: PP_4784. EC 5.4.3.8
